Reactions with no subsystem in Actibacterium mucosum KCTC 23349
Subsystem of EMBL GEMs Actibacterium mucosum KCTC 23349, a genome-scale metabolic model of Actibacterium mucosum KCTC 23349. It holds 14 reactions and 9 genes.

1. CYSS2, EC 2.5.1.47
   O-Acetyl-L-serine + Thiosulfate → Acetate + S-Sulfo-L-cysteine  (cytosol)
   Genes: WP_035255883.1

2. SCYSSL
   2 Reduced glutathione + S-Sulfo-L-cysteine ⇌ L-Cysteine + Oxidized glutathione + H+ + Sulfite  (cytosol)

3. Biomass reaction
   0.000215957 10-Formyltetrahydrofolate + 0.497466 L-Alanine + 0.000215957 S-Adenosyl-L-methionine + 0.286451 L-Arginine + 0.233442 L-Asparagine + 0.233442 L-Aspartate + 52.4155 ATP + 0.00504062 Calcium + 0.00504062 Chloride + 0.000557809 CoA + 9.68419e-05 Co2+ + 0.129292 CTP + 0.000686609 Cu2+ + 0.0886878 L-Cysteine + 0.0253397 DATP + 0.0261638 DCTP + 0.0261638 DGTP + 0.0253397 DTTP + 0.000215957 FAD + 0.00650293 Fe2+ + 0.00756142 Fe3+ + 0.254849 L-Glutamine + 0.254849 L-Glutamate + 0.59329 Glycine + 0.208303 GTP + 47.0666 H2O + 0.0917461 L-Histidine + 0.281354 L-Isoleucine + 0.189029 Potassium + 0.436303 L-Leucine + 0.332324 L-Lysine + 0.148832 L-Methionine + 0.00840103 Magnesium + 0.000215957 5,10-Methylenetetrahydrofolate + 0.000669178 Mn2+ + 9.68419e-05 Menaquinol 8 + 0.00177318 NAD+ + 0.000432883 NADP+ + 0.179414 L-Phenylalanine + 0.214074 L-Proline + 0.000215957 Pyridoxal 5'-phosphate + 0.000215957 Riboflavin + 0.208977 L-Serine + 0.004201 Sulfate + 0.000215957 5,6,7,8-Tetrahydrofolate + 0.000215957 Thiamine diphosphate + 0.245675 L-Threonine + 0.0550478 L-Tryptophan + 0.133541 L-Tyrosine + 0.0968419 Undecaprenyl-diphospho-N-acetylmuramoyl-(N-acetylglucosamine)-L-ala-D-glu-meso-2,6-diaminopimeloyl-D-ala-D-ala + 0.139553 UTP + 0.409798 L-Valine + 0.000330231 Zinc → 52.2462 ADP + 52.2462 H+ + 52.242 Phosphate + 0.749462 Diphosphate  (cytosol)

4. 3 hydroxyacyl CoA dehydratase  3 hydroxydodecanoyl CoA
   (S)-3-Hydroxydodecanoyl-CoA ⇌ H2O + Trans Dodec 2 enoyl CoA  (cytosol)
   Genes: WP_035260814.1

5. NAD(P)H-flavin oxidoreductase, EC 1.5.1.39
   Reduced FMN + NADP+ → FMN + H+ + NADPH  (cytosol)
   Genes: WP_035255079.1

6. Glutaredoxin reductase, EC 1.8.4.2
   Glutaredoxin (oxidized) + 2 Reduced glutathione → Glutaredoxin (reduced) + Oxidized glutathione  (cytosol)
   Genes: WP_035255571.1

7. 3 hydroxyacyl CoA dehydrogenase  acetoacetyl CoA
   Acetoacetyl-CoA + H+ + NADH ⇌ NAD+ + S 3 Hydroxybutyryl CoA  (cytosol)
   Genes: WP_035254989.1

8. 3 hydroxyacyl CoA dehydratase  3 hydroxybutanoyl CoA
   S 3 Hydroxybutyryl CoA ⇌ Crotonoyl-CoA + H2O  (cytosol)
   Genes: WP_035260814.1

9. Phosphoglycerate kinase
   3-Phospho-D-glyceroyl phosphate + ADP ⇌ 3-Phospho-D-glycerate + ATP  (cytosol)
   Genes: WP_035256784.1

10. Succinyldiaminopimelate transaminase, EC 2.6.1.17
   L-Glutamate + N-Succinyl-2-L-amino-6-oxoheptanedioate → 2-Oxoglutarate + N-Succinyl-LL-2,6-diaminoheptanedioate  (cytosol)
   Genes: WP_035258408.1

11. Xylose isomerase, EC 5.3.1.5
   D-Fructose → D-Glucose  (cytosol)
   Genes: WP_035255215.1

12. Cystathionine g lyase
   H2O + L Cystathionine → 2-Oxobutanoate + L-Cysteine + Ammonium  (cytosol)
   Genes: WP_081805404.1

13. Cystathionine b lyase
   H2O + L Cystathionine → L-Homocysteine + Ammonium + Pyruvate  (cytosol)
   Genes: WP_081805404.1

14. Cystathionine b synthase
   L-Homocysteine + L-Serine → H2O + L Cystathionine  (cytosol)

Genes: WP_035255883.1, WP_081805404.1, WP_035260814.1, WP_035255079.1, WP_035255571.1, WP_035254989.1, WP_035256784.1, WP_035258408.1, WP_035255215.1